Arginine biosynthesis - Helicobacter ailurogastricus
KEGG pathway hail00220
Organism: Helicobacter ailurogastricus (Prokaryotes > Bacteria > Campylobacterota > Helicobacter)
Projected from a reference pathway through KEGG orthologs, so not all of it need apply to this organism.
Class: Metabolism > Amino acid metabolism

Reactions:
  Ammonia => L-Glutamine. ATP + L-Glutamate + Ammonia <=> ADP + Orthophosphate + L-Glutamine (R00253, EC 6.3.1.2). Catalysed by glutamine synthetase: glnA (ASB7_03740).
  L-Glutamine => Carbamoyl phosphate. 2 ATP + L-Glutamine + HCO3- + H2O <=> 2 ADP + Orthophosphate + L-Glutamate + Carbamoyl phosphate (R00575, EC 6.3.5.5). Catalysed by carbamoyl-phosphate synthase large subunit: carB (ASB7_14330); carbamoyl-phosphate synthase small subunit: carA (ASB7_04630).
  L-Arginine => L-Ornithine + Urea. L-Arginine + H2O <=> L-Ornithine + Urea (R00551, EC 3.5.3.1). Catalysed by arginase: ASB7_05030.
  L-Glutamate <=> Ammonia. L-Glutamate + NADP+ + H2O <=> 2-Oxoglutarate + Ammonia + NADPH + H+ (R00248, EC 1.4.1.4). Catalysed by glutamate dehydrogenase (NADP+): ASB7_05140.
  L-Glutamine => Ammonia. L-Glutamine + H2O <=> L-Glutamate + Ammonia (R00256, EC 6.3.5.5). Catalysed by carbamoyl-phosphate synthase large subunit: carB; carbamoyl-phosphate synthase small subunit: carA.
  Urea <=> Urea-1-carboxylate. ATP + Urea + HCO3- <=> ADP + Orthophosphate + Urea-1-carboxylate (R00774, EC 6.3.4.6). Catalysed by urea/guanidine carboxylase: ASB7_04990.
  Urea => Ammonia + HCO3-. Urea + 2 H2O <=> HCO3- + 2 Ammonia (R13420, EC 3.5.1.5). Catalysed by urease subunit alpha: ureB (ASB7_07240); urease subunit gamma/beta: ureA (ASB7_07260).
  2-Oxoglutarate => L-Glutamate. L-Aspartate + 2-Oxoglutarate <=> Oxaloacetate + L-Glutamate (R00355, EC 2.6.1.1). Catalysed by aspartate aminotransferase: ASB7_01860.
